Carbohydrate-active enzymes of one genome, by CAZy family (locus or protein name [GenBank protein]).
Glycoside Hydrolases (GH) in 26 proteins; GlycosylTransferases (GT) in 42 proteins; Carbohydrate Esterases (CE) in 5 proteins; Carbohydrate-Binding Modules (CBM) in 3 proteins

GH2 (2): Svir_14310 [ACU96471.1]; Svir_28300 [ACU97811.1]
GH3 (3): Svir_23450 [ACU97351.1]; Svir_01720 [ACU95259.1]; Svir_35950 [ACU98550.1]
GH10+CBM2 (1): xylanase 10A (SviXyn10A;Svir_05340) [ACU95608.1]
GH13 (2): Svir_05290 [ACU95603.1]; Svir_11590 [ACU96215.1]
GH15 (1): Svir_35060 [ACU98467.1]
GH20 (1): Svir_32560 [ACU98227.1]
GH25 (2): Svir_37940 [ACU98738.1]; Svir_29030 [ACU97881.1]
GH57 (1): Svir_28290 [ACU97810.1]
GH63 (1): Svir_34840 [ACU98446.1]
GH64 (1): Svir_26040 [ACU97592.1]
GH65 (1): Svir_27210 [ACU97703.1]
GH67 (1): Svir_07070 [ACU95778.1]
GH109 (1): Svir_16670 [ACU96700.1]
GH171 (1): Svir_35960 [ACU98551.1]
GH176 (1): Svir_20180 [ACU97036.1]
GH183 (1): Svir_32500 [ACU98221.1]
GH184 (1): Svir_07310 [ACU95800.1]
GHnc (4): Svir_24670 [ACU97461.1]; Svir_32220 [ACU98194.1]; Svir_32470 [ACU98218.1]; Svir_34180 [ACU98382.1]
GT1 (2): Svir_32980 [ACU98264.1]; Svir_29850 [ACU97963.1]
GT2 (10): Svir_01490 [ACU95237.1]; Svir_11310 [ACU96187.1]; Svir_21780 [ACU97186.1]; Svir_01420 [ACU95230.1]; Svir_37410 [ACU98686.1]; Svir_33890 [ACU98353.1]; Svir_06130 [ACU95684.1]; Svir_06160 [ACU95687.1]; Svir_11260 [ACU96182.1]; Svir_11300 (fragment) [ACU96186.1]
GT2+GTnc (1): Svir_06120 [ACU95683.1]
GT4 (10): Svir_06150 [ACU95686.1]; Svir_00770 [ACU95166.1]; Svir_14970 [ACU96533.1]; Svir_28310 [ACU97812.1]; Svir_10750 [ACU96131.1]; Svir_06110 [ACU95682.1]; Svir_11330 [ACU96189.1]; Svir_02650 [ACU95347.1]; Svir_06140 [ACU95685.1]; Svir_20190 [ACU97037.1]
GT4+GT4 (1): Svir_00740 [ACU95163.1]
GT9 (2): Svir_11250 [ACU96181.1]; Svir_11210 [ACU96177.1]
GT20 (1): Svir_35050 [ACU98466.1]
GT28 (1): Svir_27410 [ACU97722.1]
GT35 (1): Svir_28480 [ACU97829.1]
GT39 (1): Svir_32530 [ACU98224.1]
GT51 (2): Svir_36250 [ACU98579.1]; Svir_39340 [ACU98876.1]
GT53 (1): Svir_01340 [ACU95222.1]
GT81 (2): Svir_15820 [ACU96617.1]; Svir_06330 [ACU95704.1]
GT87 (1): Svir_06020 [ACU95673.1]
GT119 (2): Svir_27420 [ACU97723.1]; Svir_00390 [ACU95129.1]
GTnc (2): Svir_11340 [ACU96190.1]; Svir_01590 [ACU95247.1]
CE1 (1): Svir_31730 [ACU98146.1]
CE4+GT2 (1): Svir_26930 [ACU97677.1]
CE9 (1): Svir_38290 [ACU98773.1]
CE14 (2): Svir_31790 [ACU98152.1]; Svir_31100 [ACU98085.1]
CBM6 (2): Svir_12340 [ACU96283.1]; Svir_11080 [ACU96164.1]

Name of this entry: Saccharomonospora viridis DSM 43017.